Complex: Predicted complex GPRIN1-ISOC1-SLC6A1-VTN
Organism: Homo sapiens
Complex Portal accession: CPX-21869

Components:
- VTN (Vitronectin, UniProt P04004)
- SLC6A1 (Sodium- and chloride-dependent GABA transporter 1, UniProt P30531)
- GPRIN1 (G protein-regulated inducer of neurite outgrowth 1, UniProt Q7Z2K8)
- ISOC1 (Isochorismatase domain-containing protein 1, UniProt Q96CN7)

hu.MAP: huMAP3_01994.1
Evidence: machine learning method evidence used in automatic assertion (ECO:0008004)